Organism: Solanum tuberosum
Source: MapMan bin assignment (Mercator4 v7, UniTato)

Genes assigned to this bin (1):
- Soltu.DM.08G017860

MapMan bin: Lipid metabolism > plastoglobule-associated activities > Fibrillin plastoglobule core protein *(FBN8)
Identifier: 5.8.4
Parent bin: Lipid metabolism > plastoglobule-associated activities
